Terpenoid backbone biosynthesis in Kamptonema formosum PCC 6407
Subsystem of EMBL GEMs Kamptonema formosum PCC 6407, a genome-scale metabolic model of Kamptonema formosum PCC 6407. It holds 3 reactions and 2 genes.
The model file names no subsystems; reactions are grouped by the subsystem or pathway that their identifiers have in BiGG, VMH, KEGG or MetaCyc, so a group may be only a fragment of its pathway.

reaction | equation | compartment | EC | gene rule | PMID
2C-methyl-D-erythritol 2,4 cyclodiphosphate dehydratase | 2-C-methyl-D-erythritol 2,4-cyclodiphosphate + Nicotinamide adenine dinucleotide phosphate - reduced => 1-hydroxy-2-methyl-2-(E)-butenyl 4-diphosphate + H2O + Nicotinamide adenine dinucleotide phosphate | cytosol | - | WP_007357039.1 | -
1-hydroxy-2-methyl-2-(E)-butenyl 4-diphosphate reductase (dmpp) | H+ + 1-hydroxy-2-methyl-2-(E)-butenyl 4-diphosphate + Nicotinamide adenine dinucleotide phosphate - reduced => Dimethylallyl diphosphate + H2O + Nicotinamide adenine dinucleotide phosphate | cytosol | 1.17.1.2 | WP_007353490.1 | -
1-hydroxy-2-methyl-2-(E)-butenyl 4-diphosphate reductase (ipdp) | H+ + 1-hydroxy-2-methyl-2-(E)-butenyl 4-diphosphate + Nicotinamide adenine dinucleotide phosphate - reduced => H2O + Isopentenyl diphosphate + Nicotinamide adenine dinucleotide phosphate | cytosol | 1.17.1.2 | WP_007353490.1 | -